# Phosphotransferase system (PTS) - Paenibacillus barcinonensis
KEGG pathway pbac02060
Organism: Paenibacillus barcinonensis (Prokaryotes > Bacteria > Bacilli > Paenibacillus)
Genes are placed on KEGG's reference pathway by orthology. The organism may not use every step.
Class: Environmental Information Processing > Membrane transport

The phosphoenolpyruvate (PEP)-dependent phosphotransferase system (PTS) is a major mechanism used by bacteria for uptake of carbohydrates, particularly hexoses, hexitols, and disaccharides, where the source of energy is from PEP. The PTS consists of two general components, enzyme I (EI) and histidine phosphocarrier protein (HPr), and of membrane-bound sugar specific permeases (enzymes II). Each enzyme II (EII) complex consists of one or two hydrophobic integral membrane domains (domains C and D) and two hydrophilic domains (domains A and B). EII complexes may exist as distinct proteins or as a single multidomain protein. The PTS catalyzes the uptake of carbohydrates and their conversion into their respective phosphoesters during transport. There are four successive phosphoryl transfers in the PTS. Initial autophosphorylation of EI, using PEP as a substrate, is followed by transfer of the phosphoryl group from EI to HPr. EIIA catalyzes the self-phosphoryl transfer from HPr after which the phosphoryl group is transferred to histidine or cysteine residues of EIIB. The sugar is transported through the membrane-bound EIIC and is phosphorylated by the appropriate sugar-specific EIIB.

Interactions and regulation (reference wiring, genes placed by orthology)
* ptsP activates HUB98_02740 [ptsH]/HUB98_07615 [ptsH]/HUB98_10385 [ptsH] by phosphorylation.
* HUB98_02740 [ptsH]/HUB98_07615 [ptsH]/HUB98_10385 [ptsH] activates HUB98_00640 [scrA], HUB98_22140 [bglF] group (HUB98_22140 [bglF], HUB98_00665 [bglF], HUB98_01755 [bglF], HUB98_04305 [bglF], HUB98_09575 [bglF], HUB98_09700 [bglF]), treP, the complex of HUB98_02465 [celB] + HUB98_02455 [celA] + HUB98_02460 [celC], HUB98_10345 [cmtB]/HUB98_10355 [mtlA] and HUB98_07690 [ptsG]/HUB98_10390 [ptsG] by phosphorylation.
* HUB98_07690 [ptsG]/HUB98_10390 [ptsG] is linked to D-Glucose 6-phosphate (relation type not given).
* HUB98_22140 [bglF] group is linked to Arbutin 6-phosphate/Salicin 6-phosphate (relation type not given).
* HUB98_00640 [scrA] is linked to Sucrose 6-phosphate (relation type not given).
* treP is linked to alpha,alpha'-Trehalose 6-phosphate (relation type not given).
* HUB98_10345 [cmtB]/HUB98_10355 [mtlA] is linked to D-Mannitol 1-phosphate (relation type not given).
* The complex of HUB98_02465 [celB] + HUB98_02455 [celA] + HUB98_02460 [celC] is linked to N,N'-Diacetylchitobiose 6'-phosphate/6-Phospho-beta-D-glucosyl-(1,4)-D-glucose (relation type not given).
* HUB98_02740 [ptsH]/HUB98_07615 [ptsH]/HUB98_10385 [ptsH] activates HUB98_26825 [fruA] by phosphorylation.
* pfkB is linked to beta-D-Fructose 1,6-bisphosphate (relation type not given).
* D-Glucose/D-Glucoside is linked to HUB98_07690 [ptsG]/HUB98_10390 [ptsG] (relation type not given).
* Sucrose is linked to HUB98_00640 [scrA] (relation type not given).
* Arbutin/Salicin is linked to HUB98_22140 [bglF] group (relation type not given).
* alpha,alpha-Trehalose is linked to treP (relation type not given).
* Mannitol is linked to HUB98_10345 [cmtB]/HUB98_10355 [mtlA] (relation type not given).
* Cellobiose/Chitobiose is linked to the complex of HUB98_02465 [celB] + HUB98_02455 [celA] + HUB98_02460 [celC] (relation type not given).

Genes
* ptsP (HUB98_07685): phosphoenolpyruvate--protein phosphotransferase [K08483; EC 2.7.3.9]
* ptsP (HUB98_10380): phosphoenolpyruvate--protein phosphotransferase [K08483; EC 2.7.3.9]
* HUB98_02740: HPr family phosphocarrier protein [K02784]
* HUB98_07615: HPr family phosphocarrier protein [K02784]
* HUB98_10385: HPr family phosphocarrier protein [K02784]
* HUB98_07690: PTS transporter subunit EIIC [K20118; EC 2.7.1.199]
* HUB98_10390: PTS transporter subunit EIIC [K20118; EC 2.7.1.199]
* HUB98_00640: PTS beta-glucoside transporter subunit IIBCA [K02810; EC 2.7.1.211]
* HUB98_22140: PTS glucose transporter subunit IIA [K02757; EC 2.7.1.-]
* HUB98_00665: PTS glucose transporter subunit IIA [K02757; EC 2.7.1.-]
* HUB98_01755: PTS glucose transporter subunit IIA [K02757; EC 2.7.1.-]
* HUB98_04305: PTS glucose transporter subunit IIA [K02757; EC 2.7.1.-]
* HUB98_09575: PTS transporter subunit EIIC [K02757; EC 2.7.1.-]
* HUB98_09700: PTS glucose transporter subunit IIA [K02757; EC 2.7.1.-]
* treP (HUB98_00070): PTS system trehalose-specific EIIBC component [K02819; EC 2.7.1.201]
* HUB98_10345: PTS sugar transporter subunit IIA [K02798; EC 2.7.1.197]
* HUB98_10355: PTS mannitol transporter subunit IICB [K02800; EC 2.7.1.197]
* HUB98_02460: PTS lactose/cellobiose transporter subunit IIA [K02759; EC 2.7.1.196, 2.7.1.205]
* HUB98_02455: PTS sugar transporter subunit IIB [K02760; EC 2.7.1.196, 2.7.1.205]
* HUB98_02465: PTS sugar transporter subunit IIC [K02761]
* HUB98_26825: PTS sugar transporter subunit IIA [K02770; EC 2.7.1.202]
* pfkB (HUB98_26820): 1-phosphofructokinase [K00882; EC 2.7.1.56]

Compounds on the reference map, across all species
Pyruvate; D-Glucose; Ascorbate; Phosphoenolpyruvate; Sucrose; D-Glucose 6-phosphate; D-Fructose; D-Galactose; N-Acetyl-D-glucosamine; D-Mannose; Cellobiose; Maltose; Lactose; D-Mannose 6-phosphate; D-Glucosamine; D-Glucosamine 6-phosphate; D-Fructose 1,6-bisphosphate; N-Acetyl-D-glucosamine 6-phosphate; Mannitol; D-Mannitol 1-phosphate; alpha,alpha'-Trehalose 6-phosphate; Nitrogen; D-Sorbitol; alpha,alpha-Trehalose; D-Fructose 1-phosphate; Sorbitol 6-phosphate; D-Galactose 6-phosphate; N-Acetyl-D-galactosamine; Salicin; Sorbose; Chitobiose; Galactitol; D-Glucoside; D-Galactosamine; N-Acetylmuramate; Sorbose 1-phosphate; Maltose 6'-phosphate; 2-Amino-2-deoxy-D-gluconate; 6-Phospho-beta-D-glucosyl-(1,4)-D-glucose; Lactose 6'-phosphate; Arbutin; Arbutin 6-phosphate; Salicin 6-phosphate; Galactitol 1-phosphate; N-Acetyl-D-galactosamine 6-phosphate; D-Galactosamine 6-phosphate; 2-O-(alpha-D-Mannosyl)-D-glycerate; L-Ascorbate 6-phosphate; Fructoselysine; Fructoselysine 6-phosphate; Sucrose 6-phosphate; N-Acetylmuramic acid 6-phosphate; 2-O-(6-Phospho-alpha-mannosyl)-D-glycerate; D-Glucosaminate-6-phosphate; Glucoselysine; Glucoselysine-6-phosphate; N,N'-Diacetylchitobiose 6'-phosphate

Related pathways
* Fructose and mannose metabolism
